# Thiamine metabolism - Culex pipiens pallens (northern house mosquito)
KEGG pathway cpii00730
Organism: Culex pipiens pallens (northern house mosquito) (Eukaryotes > Animals > Insects > Diptera)
Genes are placed on KEGG's reference pathway by orthology. The organism may not use every step.
Class: Metabolism > Metabolism of cofactors and vitamins

Reactions
Thiamin monophosphate => Thiamine. Thiamin monophosphate + H2O <=> Thiamine + Orthophosphate (R02135, EC 3.1.3.1, 3.1.3.2). Catalysed by alkaline phosphatase: 120416357, 120427625, 120420907, 120432498, 120432580, 120432651, 120432652, 120432654, 120432656; low molecular weight phosphotyrosine protein phosphatase: 120424254, 120425066, 120425067, 120425069.
Thiamine => Thiamin diphosphate. ATP + Thiamine <=> AMP + Thiamin diphosphate (R00619, EC 2.7.6.2). Catalysed by thiamine pyrophosphokinase: 120430394.
Thiamin diphosphate => Thiamin monophosphate. Thiamin diphosphate + H2O <=> Thiamin monophosphate + Orthophosphate (R00615, EC 3.6.1.15). Catalysed by nucleoside-triphosphatase: 120413233.
Thiamin diphosphate => Thiamin triphosphate. Thiamin diphosphate + ADP <=> Thiamin triphosphate + AMP (R11319, EC 2.7.4.3). Catalysed by adenylate kinase: Ak2 (120417387), Ak1 (120422394).
[Enzyme]-cysteine + L-Cysteine => [Enzyme]-S-sulfanylcysteine. [Enzyme]-cysteine + L-Cysteine <=> [Enzyme]-S-sulfanylcysteine + L-Alanine (R07460, EC 2.8.1.7). Catalysed by cysteine desulfurase: Nfs1 (120423118).
